MapMan bin: Coenzyme metabolism > tetrapyrrol biosynthesis > protoporphyrin IX formation > uroporphyrinogen III decarboxylase
Species: Citrus clementina
Database: MapMan bin assignment (PLAZA 5.0)
Identifier: 7.12.4.1
Parent bin: Coenzyme metabolism > tetrapyrrol biosynthesis > protoporphyrin IX formation

Genes assigned to this bin (2):
- LOC18043251 (uroporphyrinogen decarboxylase)
- LOC18046317 (uroporphyrinogen decarboxylase 1, chloroplastic)
